Organism: Cryomyces minteri. Proteins placed by automatic annotation (unreviewed entries).

Member: phosphatidylethanolamine N-methyltransferase (EC 2.1.1.17). Genes: B0A49_08787 (A0A4V5NDU9)
  a 1,2-diacyl-sn-glycero-3-phosphoethanolamine + S-adenosyl-L-methionine = a 1,2-diacyl-sn-glycero-3-phospho-N-methylethanolamine + S-adenosyl-L-homocysteine + H(+) [RHEA:11164]
Member: phosphatidyl-N-methylethanolamine N-methyltransferase (EC 2.1.1.71). Genes: B0A49_07071 (A0A4U0WRP3)
  a 1,2-diacyl-sn-glycero-3-phospho-N-methylethanolamine + S-adenosyl-L-methionine = a 1,2-diacyl-sn-glycero-3-phospho-N,N-dimethylethanolamine + S-adenosyl-L-homocysteine + H(+) [RHEA:32735]
  a 1,2-diacyl-sn-glycero-3-phospho-N,N-dimethylethanolamine + S-adenosyl-L-methionine = a 1,2-diacyl-sn-glycero-3-phosphocholine + S-adenosyl-L-homocysteine + H(+) [RHEA:32739]
Member: phosphatidyl-N-methylethanolamine N-methyltransferase (EC 2.1.1.71). Genes: B0A49_02647 (A0A4V5NJA3)
  a 1,2-diacyl-sn-glycero-3-phospho-N,N-dimethylethanolamine + S-adenosyl-L-methionine = a 1,2-diacyl-sn-glycero-3-phosphocholine + S-adenosyl-L-homocysteine + H(+) [RHEA:32739]
  a 1,2-diacyl-sn-glycero-3-phospho-N-methylethanolamine + S-adenosyl-L-methionine = a 1,2-diacyl-sn-glycero-3-phospho-N,N-dimethylethanolamine + S-adenosyl-L-homocysteine + H(+) [RHEA:32735]

Pathway: phosphatidylcholine biosynthesis (phospholipid metabolism) in Cryomyces minteri.
